Organism: Muribacter muris. Proteins placed by automatic annotation (unreviewed entries).

Sub-pathway: CMP-3-deoxy-D-manno-octulosonate from 3-deoxy-D-manno-octulosonate and CTP
Step 1 of 1: 3-deoxy-manno-octulosonate cytidylyltransferase (EC 2.7.7.38). Genes: kdsB (RO21_01045, A0A0J5S6H8)
  3-deoxy-alpha-D-manno-oct-2-ulosonate + CTP = CMP-3-deoxy-beta-D-manno-octulosonate + diphosphate [RHEA:23448]

Pathway: CMP-3-deoxy-D-manno-octulosonate biosynthesis (nucleotide-sugar biosynthesis) in Muribacter muris.
